Fatty acid biosynthesis in Weizmannia acidilactici

Class: Lipid metabolism. Proteins placed by automatic annotation (unreviewed entries).

Member: beta-ketoacyl-[acyl-carrier-protein] synthase III (EC 2.3.1.180); branched-chain beta-ketoacyl-[acyl-carrier-protein] synthase (EC 2.3.1.300). Genes: fabHA (BpJC7_21890, A0A5J4J7J4)
  malonyl-[ACP] + acetyl-CoA + H(+) = 3-oxobutanoyl-[ACP] + CO2 + CoA [RHEA:12080]
  2-methylpropanoyl-CoA + malonyl-[ACP] + H(+) = 4-methyl-3-oxopentanoyl-[ACP] + CO2 + CoA [RHEA:42268]
  butanoyl-CoA + malonyl-[ACP] + H(+) = 3-oxohexanoyl-[ACP] + CO2 + CoA [RHEA:42248]
  3-methylbutanoyl-CoA + malonyl-[ACP] + H(+) = 5-methyl-3-oxohexanoyl-[ACP] + CO2 + CoA [RHEA:42272]
  hexanoyl-CoA + malonyl-[ACP] + H(+) = 3-oxooctanoyl-[ACP] + CO2 + CoA [RHEA:42256]
  propanoyl-CoA + malonyl-[ACP] + H(+) = 3-oxopentanoyl-[ACP] + CO2 + CoA [RHEA:42244]
  (2S)-2-methylbutanoyl-CoA + malonyl-[ACP] + H(+) = (4S)-4-methyl-3-oxohexanoyl-[ACP] + CO2 + CoA [RHEA:42276]
  pentanoyl-CoA + malonyl-[ACP] + H(+) = 3-oxoheptanoyl-[ACP] + CO2 + CoA [RHEA:42252]
  heptanoyl-CoA + malonyl-[ACP] + H(+) = 3-oxononanoyl-[ACP] + CO2 + CoA [RHEA:42260]
Member: 3-oxoacyl-[acyl-carrier-protein] reductase (EC 1.1.1.100). Genes: fabG_1 (BpJC7_03820, A0A5J4JCU2)
  a (3R)-hydroxyacyl-[ACP] + NADP(+) = a 3-oxoacyl-[ACP] + NADPH + H(+) [RHEA:17397]
Member: beta-ketoacyl-[acyl-carrier-protein] synthase I (EC 2.3.1.41); beta-ketoacyl-[acyl-carrier-protein] synthase II (EC 2.3.1.179). Genes: fabF (BpJC7_21900, A0A5J4JKK4)
  a fatty acyl-[ACP] + malonyl-[ACP] + H(+) = a 3-oxoacyl-[ACP] + holo-[ACP] + CO2 [RHEA:22836]
  (9Z)-hexadecenoyl-[ACP] + malonyl-[ACP] + H(+) = 3-oxo-(11Z)-octadecenoyl-[ACP] + holo-[ACP] + CO2 [RHEA:55040]
Other members. Genes: accB_1 (BpJC7_05290, A0A5J4J2N9), acpA (BpJC7_03810, A0A5J4JFK8), acpP (BpJC7_22980, A0A5J4JJX7)
